Menaquinone biosynthesis in Tolumonas auensis DSM 9187

Class: Quinol/quinone metabolism. Proteins placed by automatic annotation (unreviewed entries).

Sub-pathway: menaquinol from 1,4-dihydroxy-2-naphthoate
Step 1 of 2: 1,4-dihydroxy-2-naphthoate polyprenyltransferase (EC 2.5.1.74). Genes: menA (Tola_0435, C4L9G5)
  an all-trans-polyprenyl diphosphate + 1,4-dihydroxy-2-naphthoate + H(+) = a 2-demethylmenaquinol + CO2 + diphosphate [RHEA:26478]
Step 2 of 2: demethylmenaquinone methyltransferase (EC 2.1.1.163); 2-methoxy-6-polyprenyl-1,4-benzoquinol methylase (EC 2.1.1.201). Genes: ubiE (Tola_0333, C4L964)
  a 2-demethylmenaquinol + S-adenosyl-L-methionine = a menaquinol + S-adenosyl-L-homocysteine + H(+) [RHEA:42640]
  a 2-methoxy-6-(all-trans-polyprenyl)benzene-1,4-diol + S-adenosyl-L-methionine = a 5-methoxy-2-methyl-3-(all-trans-polyprenyl)benzene-1,4-diol + S-adenosyl-L-homocysteine + H(+) [RHEA:28286]

Not placed at a step:
Member: isochorismate synthase (EC 5.4.4.2). Genes: menF (Tola_0434, C4L9G4)
  chorismate = isochorismate [RHEA:18985]
Member: 2-succinyl-5-enolpyruvyl-6-hydroxy-3-cyclohexene-1-carboxylic-acid synthase (EC 2.2.1.9). Genes: menD (Tola_0433, C4L9G3)
  isochorismate + 2-oxoglutarate + H(+) = 5-enolpyruvoyl-6-hydroxy-2-succinyl-cyclohex-3-ene-1-carboxylate + CO2 [RHEA:25593]
Member: 2-succinyl-6-hydroxy-2,4-cyclohexadiene-1-carboxylate synthase (EC 4.2.99.20). Genes: menH (Tola_0432, C4L9G2)
  5-enolpyruvoyl-6-hydroxy-2-succinyl-cyclohex-3-ene-1-carboxylate = (1R,6R)-6-hydroxy-2-succinyl-cyclohexa-2,4-diene-1-carboxylate + pyruvate [RHEA:25597]
Member: 1,4-dihydroxy-2-naphthoyl-CoA synthase (EC 4.1.3.36). Genes: menB (Tola_0431, C4L9G1)
  2-succinylbenzoyl-CoA + H(+) = 1,4-dihydroxy-2-naphthoyl-CoA + H2O [RHEA:26562]
